Carbohydrate metabolism > galactose metabolism > D-galactokinase
Physcomitrium patens, MapMan bin assignment (PLAZA 5.0)

Identifier: 3.7.1
Parent bin: Carbohydrate metabolism > galactose metabolism

Genes assigned to this bin (2):
- LOC112287070 (galactokinase)
- LOC112296002 (galactokinase)
